Organism: Porphyromonas catoniae ATCC 51270. Proteins placed by automatic annotation (unreviewed entries).

Member: thymidylate synthase (EC 2.1.1.45). Genes: thyA (HMPREF0636_0514, Z4WQD3)
  dUMP + (6R)-5,10-methylene-5,6,7,8-tetrahydrofolate = 7,8-dihydrofolate + dTMP [RHEA:12104]

Pathway: dTTP biosynthesis (pyrimidine metabolism) in Porphyromonas catoniae ATCC 51270.
